Pathway: Ubiquinone and other terpenoid-quinone biosynthesis - Mycobacteroides sp. PCS013
KEGG pathway myy00130
Organism: Mycobacteroides sp. PCS013
Genes are placed on KEGG's reference pathway by orthology. The organism may not use every step.
Only part of this genome's gene assignments is listed here.
Class: Metabolism > Metabolism of cofactors and vitamins

[Reactions]
- 2-Succinylbenzoate => 2-Succinylbenzoyl-CoA. ATP + 2-Succinylbenzoate + CoA <=> AMP + Diphosphate + 2-Succinylbenzoyl-CoA (R04030, EC 6.2.1.26). Catalysed by o-succinylbenzoate---CoA ligase: menE (RHO23_16450).
